Organism: Thermotalea metallivorans. Proteins placed by automatic annotation (unreviewed entries).

Sub-pathway: thiamine phosphate from 4-amino-2-methyl-5-diphosphomethylpyrimidine and 4-methyl-5-(2-phosphoethyl)-thiazole
Step 1 of 1: thiamine phosphate synthase (EC 2.5.1.3). Genes: thiE (AN619_01510, A0A140LDK0)
  2-[(2R,5Z)-2-carboxy-4-methylthiazol-5(2H)-ylidene]ethyl phosphate + 4-amino-2-methyl-5-(diphosphooxymethyl)pyrimidine + 2 H(+) = thiamine phosphate + CO2 + diphosphate [RHEA:47844]
  2-(2-carboxy-4-methylthiazol-5-yl)ethyl phosphate + 4-amino-2-methyl-5-(diphosphooxymethyl)pyrimidine + 2 H(+) = thiamine phosphate + CO2 + diphosphate [RHEA:47848]
  4-methyl-5-(2-phosphooxyethyl)-thiazole + 4-amino-2-methyl-5-(diphosphooxymethyl)pyrimidine + H(+) = thiamine phosphate + diphosphate [RHEA:22328]

Not placed at a step:
Member: tRNA uracil 4-sulfurtransferase (EC 2.8.1.4). Genes: thiI (AN619_25350, A0A140L0Z2)
  [ThiI sulfur-carrier protein]-S-sulfanyl-L-cysteine + a uridine in tRNA + 2 reduced [2Fe-2S]-[ferredoxin] + ATP + H(+) = [ThiI sulfur-carrier protein]-L-cysteine + a 4-thiouridine in tRNA + 2 oxidized [2Fe-2S]-[ferredoxin] + AMP + diphosphate [RHEA:24176]
  [ThiS sulfur-carrier protein]-C-terminal Gly-Gly-AMP + S-sulfanyl-L-cysteinyl-[cysteine desulfurase] + AH2 = [ThiS sulfur-carrier protein]-C-terminal-Gly-aminoethanethioate + L-cysteinyl-[cysteine desulfurase] + A + AMP + 2 H(+) [RHEA:43340]
Member: phosphomethylpyrimidine synthase (EC 4.1.99.17). Genes: thiC (AN619_01530, A0A140LDK2)
  5-amino-1-(5-phospho-beta-D-ribosyl)imidazole + S-adenosyl-L-methionine = 4-amino-2-methyl-5-(phosphooxymethyl)pyrimidine + CO + 5'-deoxyadenosine + formate + L-methionine + 3 H(+) [RHEA:24840]
Member: thiazole synthase (EC 2.8.1.10). Genes: thiG (AN619_01490, A0A140LDJ8)
  [ThiS sulfur-carrier protein]-C-terminal-Gly-aminoethanethioate + 2-iminoacetate + 1-deoxy-D-xylulose 5-phosphate = [ThiS sulfur-carrier protein]-C-terminal Gly-Gly + 2-[(2R,5Z)-2-carboxy-4-methylthiazol-5(2H)-ylidene]ethyl phosphate + 2 H2O + H(+) [RHEA:26297]

Pathway: thiamine diphosphate biosynthesis (cofactor biosynthesis) in Thermotalea metallivorans.
